A KEGG organism pathway
Organism: Cellulomonas dongxiuzhuiae (Prokaryotes > Bacteria > Actinomycetota > Cellulomonas)
Projected from a reference pathway through KEGG orthologs, so not all of it need apply to this organism.
Only part of this genome's gene assignments is listed here.

## Reactions
7-Methyl-3-oxo-6-octenoyl-CoA => 5-Methylhex-4-enoyl-CoA. 7-Methyl-3-oxo-6-octenoyl-CoA + CoA <=> 5-Methylhex-4-enoyl-CoA + Acetyl-CoA (R08091, EC 2.3.1.16). Catalysed by acetyl-CoA acyltransferase: KKR89_08435.
5-Methyl-3-oxo-4-hexenoyl-CoA => 3-Methylcrotonyl-CoA. 5-Methyl-3-oxo-4-hexenoyl-CoA + CoA <=> 3-Methylcrotonyl-CoA + Acetyl-CoA (R08095, EC 2.3.1.16). Catalysed by acetyl-CoA acyltransferase: KKR89_08435.

This pathway is Pinene, camphor and geraniol degradation - Cellulomonas dongxiuzhuiae.
KEGG pathway cdon00907
Class: Metabolism > Metabolism of terpenoids and polyketides
